Organism: Aspergillus minisclerotigenes. Proteins placed by automatic annotation (unreviewed entries).

Sub-pathway: L-serine from 3-phospho-D-glycerate
Step 1 of 3: phosphoglycerate dehydrogenase (EC 1.1.1.95); 2-oxoglutarate reductase (EC 1.1.1.399). Genes: BDV30DRAFT_208331 (A0A5N6J8C8)
  (2R)-3-phosphoglycerate + NAD(+) = 3-phosphooxypyruvate + NADH + H(+) [RHEA:12641]
  (R)-2-hydroxyglutarate + NAD(+) = 2-oxoglutarate + NADH + H(+) [RHEA:49612]
Step 2 of 3: phosphoserine transaminase (EC 2.6.1.52). Genes: BDV30DRAFT_207019 (A0A5N6JCD1)
  O-phospho-L-serine + 2-oxoglutarate = 3-phosphooxypyruvate + L-glutamate [RHEA:14329]
  4-(phosphooxy)-L-threonine + 2-oxoglutarate = (R)-3-hydroxy-2-oxo-4-phosphooxybutanoate + L-glutamate [RHEA:16573]

Not placed at a step:
Other members. Genes: BDV30DRAFT_168287 (A0A5N6JGM0)

Pathway: L-serine biosynthesis (amino-acid biosynthesis) in Aspergillus minisclerotigenes.
